# Phagosome - Leishmania martiniquensis
KEGG pathway lmat04145
Organism: Leishmania martiniquensis (Eukaryotes > Protists > Euglenozoa > Kinetoplasts)
Genes are placed on KEGG's reference pathway by orthology. The organism may not use every step.
Class: Cellular Processes > Transport and catabolism

Phagocytosis is the process of taking in relatively large particles by a cell, and is a central mechanism in the tissue remodeling, inflammation, and defense against infectious agents. A phagosome is formed when the specific receptors on the phagocyte surface recognize ligands on the particle surface. After formation, nascent phagosomes progressively acquire digestive characteristics. This maturation of phagosomes involves regulated interaction with the other membrane organelles, including recycling endosomes, late endosomes and lysosomes. The fusion of phagosomes and lysosomes releases toxic products that kill most bacteria and degrade them into fragments. However, some bacteria have strategies to escape the bactericidal mechanisms associated with phagocytosis and survive within host phagocytes.

Interactions and regulation (reference wiring, genes placed by orthology):
- Key: -> activation, -| inhibition, => induced expression, =| repressed expression, --- binding, -+- dissociation, ..> indirect effect, -/- lost interaction, ... state change.
- the complex of LSCM1_02952/LSCM1_02447/LSCM1_03523 + LSCM1_06735 --- the complex of LSCM1_05840 group (LSCM1_05840, LSCM1_05841, LSCM1_05842, LSCM1_05843, LSCM1_05844, LSCM1_05846, LSCM1_05847, LSCM1_05848, LSCM1_05849, LSCM1_05850, LSCM1_05851, LSCM1_05852, LSCM1_05980, LSCM1_05981, LSCM1_05982, LSCM1_05983, LSCM1_05984) + LSCM1_02569/LSCM1_07247
- LSCM1_05840 group --- LSCM1_02569/LSCM1_07247

Genes:
- LSCM1_05161 (92515146): phosphatidylinositol 3-kinase [K00914; EC 2.7.1.137]
- LSCM1_06455 (92516395): phosphatidylinositol 3-kinase [K00914; EC 2.7.1.137]
- LSCM1_04804 (92514805): phosphatidylinositol-4,5-bisphosphate 3-kinase catalytic subunit alpha/beta/delta [K00922; EC 2.7.1.153]
- LSCM1_04737 (92514743): V-type H+-transporting ATPase subunit H [K02144]
- LSCM1_02394 (92512489): V-type H+-transporting ATPase subunit A [K02145; EC 7.1.2.2]
- LSCM1_07791 (92517659): V-type H+-transporting ATPase subunit d [K02146]
- LSCM1_03277 (92513335): V-type H+-transporting ATPase subunit B [K02147]
- LSCM1_06701 (92516623): V-type H+-transporting ATPase subunit C [K02148]
- LSCM1_00823 (92510969): V-type H+-transporting ATPase subunit D [K02149]
- LSCM1_00330 (92510494): V-type H+-transporting ATPase subunit E [K02150]
- LSCM1_07861 (92517727): V-type H+-transporting ATPase subunit F [K02151]
- LSCM1_06029 (92515974): V-type H+-transporting ATPase subunit G [K02152]
- LSCM1_03078 (92513142): V-type H+-transporting ATPase subunit e [K02153]
- LSCM1_01734 (92511846): V-type H+-transporting ATPase subunit a [K02154]
- LSCM1_06181 (92516125): V-type H+-transporting ATPase subunit a [K02154]
- LSCM1_03137 (92513201): V-type H+-transporting ATPase 16kDa proteolipid subunit [K02155]
- LSCM1_06005 (92515950): V-type H+-transporting ATPase 16kDa proteolipid subunit [K02155]
- LSCM1_03993 (92514032): V-type H+-transporting ATPase 21kDa proteolipid subunit [K03661]
- LSCM1_05305 (92515288): protein transport protein SEC61 subunit gamma and related proteins [K07342]
- LSCM1_05840 (92515790): tubulin alpha [K07374]
- LSCM1_05841 (92515791): tubulin alpha [K07374]
- LSCM1_05842 (92515792): tubulin alpha [K07374]
- LSCM1_05843 (92515793): tubulin alpha [K07374]
- LSCM1_05844 (92515794): tubulin alpha [K07374]
- LSCM1_05846 (92515795): tubulin alpha [K07374]
- LSCM1_05847 (92515796): tubulin alpha [K07374]
- LSCM1_05848 (92515797): tubulin alpha [K07374]
- LSCM1_05849 (92515798): tubulin alpha [K07374]
- LSCM1_05850 (92515799): tubulin alpha [K07374]
- LSCM1_05851 (92515800): tubulin alpha [K07374]
- LSCM1_05852 (92515801): tubulin alpha [K07374]
- LSCM1_05980 (92515926): tubulin alpha [K07374]
- LSCM1_05981 (92515927): tubulin alpha [K07374]
- LSCM1_05982 (92515928): tubulin alpha [K07374]
- LSCM1_05983 (92515929): tubulin alpha [K07374]
- LSCM1_05984 (92515930): tubulin alpha [K07374]
- LSCM1_02569 (92512664): tubulin beta [K07375]
- LSCM1_07247 (92517140): tubulin beta [K07375]
- LSCM1_06735 (92516657): Ras-related protein Rab-7A [K07897; EC 3.6.5.2]
- LSCM1_01571 (92511687): calreticulin [K08057]
- LSCM1_03203 (92513265): phosphoinositide-3-kinase, regulatory subunit 4 [K08333; EC 2.7.11.1]
- LSCM1_07256 (92517148): ubiquitin-like modifier-activating enzyme ATG7 [K08337]
- LSCM1_06341 (92516284): GABA(A) receptor-associated protein [K08341]
- LSCM1_02047 (92512153): cysteine protease ATG4 [K08342; EC 3.4.22.-]
- LSCM1_02506 (92512601): ubiquitin-like-conjugating enzyme ATG3 [K08343]
- LSCM1_03592 (92513639): vesicle-associated membrane protein 7 [K08515]
- LSCM1_04730 (92514736): vesicle-associated membrane protein 7 [K08515]
- LSCM1_07143 (92517040): vesicle-associated membrane protein 7 [K08515]
- LSCM1_06229 (92516173): vesicle transport protein SEC22 [K08517]
- LSCM1_02952 (92513022): dynein cytoplasmic 1 heavy chain [K10413]
- LSCM1_02447 (92512542): dynein cytoplasmic 2 heavy chain [K10414]
- LSCM1_03523 (92513576): dynein cytoplasmic 2 heavy chain [K10414]
- LSCM1_01985 (92512092): dynein cytoplasmic 2 light intermediate chain [K10417]
- LSCM1_01661 (92511773): dynein light chain LC8-type [K10418]
- LSCM1_03244 (92513304): dynein light chain LC8-type [K10418]
- LSCM1_05221 (92515206): dynein light chain LC8-type [K10418]
- LSCM1_06747 (92516667): dynein light chain roadblock-type [K10419]
- LSCM1_05931 (92515877): dynein light chain Tctex-type 1/3 [K10420]
- LSCM1_07717 (92517588): dynein light chain Tctex-type 1/3 [K10420]
- LSCM1_03685 (92513730): dynactin 5 [K10427]
- LSCM1_06612 (92516536): protein transport protein SEC61 subunit alpha [K10956]
- LSCM1_01603 (92511717): vacuolar protein sorting-associated protein 11 [K20179]
- LSCM1_06754 (92516674): vacuolar protein sorting-associated protein 16 [K20180]
- LSCM1_03436 (92513490): vacuolar protein sorting-associated protein 18 [K20181]
- LSCM1_05436 (92515412): vacuolar protein sorting-associated protein 33A [K20182]
- LSCM1_07909 (92517770): Vam6/Vps39-like protein vacuolar protein sorting-associated protein 39 [K20183]
- LSCM1_03753 (92513798): vacuolar protein sorting-associated protein 41 [K20184]
- LSCM1_02086 (92512190): vacuolar fusion protein MON1 [K20195]
